# Protein homeostasis > ubiquitin-proteasome system > N-degron pathways > Pro/N-degron pathway > GID ubiquitination complex > component GID8

Organism: Spirodela polyrhiza
Source: MapMan bin assignment (MapMan store resource 545)

Genes assigned to this bin (1):
- spipo24g0028500

Identifier: 19.2.1.3.1.8
Parent bin: Protein homeostasis > ubiquitin-proteasome system > N-degron pathways > Pro/N-degron pathway > GID ubiquitination complex
